LIN7B: predicted functional interactions
Reactome functional interaction network. Organism: Homo sapiens.

LIN7B has a predicted functional interaction (classifier score) with LIN7A (0.93), LIN7C (0.96).